Porphyrin metabolism - Aureibacter tunicatorum
KEGG pathway atk00860
Organism: Aureibacter tunicatorum (Prokaryotes > Bacteria > Bacteroidota > Aureibacter)
Projected from a reference pathway through KEGG orthologs, so not all of it need apply to this organism.
Class: Metabolism > Metabolism of cofactors and vitamins

Porphyrins are a group of chemical compounds with the backbone ring structure consisting of four linked pyrrole units. Metal complexes of porphyrins, as well as those of corrinoids with the one-carbon shorter ring structure, play important biological roles. They include iron-containing heme, magnesium-containing chlorophyll, nickel-containing coenzyme F430 and cobalt-containing cobamide (such as vitamin B12 coenzyme) as shown in this map.

Cobalamin biosynthesis, cobyrinate a,c-diamide => cobalamin (module M00122, complete in this genome)
(1) Cob(II)yrinate a,c diamide => Adenosyl cobyrinate a,c diamide. 2 ATP + 2 Cob(II)yrinate a,c diamide + [Reduced NADPH---hemoprotein reductase] <=> 2 Triphosphate + 2 Adenosyl cobyrinate a,c diamide + [Oxidized NADPH---hemoprotein reductase] (R12184, EC 2.5.1.17). Catalysed by cob(I)alamin adenosyltransferase: AUTU_00710.
(2) Adenosyl cobyrinate a,c diamide => Adenosyl cobyrinate hexaamide. Adenosyl cobyrinate a,c diamide + 4 L-Glutamine + 4 ATP + 4 H2O <=> Adenosyl cobyrinate hexaamide + 4 L-Glutamate + 4 Orthophosphate + 4 ADP (R05225, EC 6.3.5.10). Catalysed by adenosylcobyric acid synthase: cobQ (AUTU_00780).
(3) Adenosyl cobyrinate hexaamide => Adenosyl cobinamide. ATP + Adenosyl cobyrinate hexaamide + (R)-1-Aminopropan-2-ol <=> ADP + Orthophosphate + Adenosyl cobinamide (R07302, EC 6.3.1.10). Catalysed by adenosylcobinamide-phosphate synthase: cobD (AUTU_00580).
(4) Adenosyl cobinamide => Adenosyl cobinamide phosphate. Adenosyl cobinamide + ATP <=> Adenosyl cobinamide phosphate + ADP (R05221, EC 2.7.1.156). Catalysed by adenosylcobinamide kinase / adenosylcobinamide-phosphate guanylyltransferase: AUTU_48480. Alternatively: Adenosyl cobinamide + GTP <=> Adenosyl cobinamide phosphate + GDP (R06558, EC 2.7.1.156). Catalysed by adenosylcobinamide kinase / adenosylcobinamide-phosphate guanylyltransferase: AUTU_48480.
  Alternative to steps 3-4: Adenosyl cobyrinate hexaamide => Adenosyl cobinamide phosphate. Adenosyl cobyrinate hexaamide + D-1-Aminopropan-2-ol O-phosphate + ATP <=> Adenosyl cobinamide phosphate + ADP + Orthophosphate (R06529, EC 6.3.1.10). Catalysed by adenosylcobinamide-phosphate synthase: cobD.
(5) Adenosyl cobinamide phosphate => Adenosine-GDP-cobinamide. Adenosyl cobinamide phosphate + GTP <=> Adenosine-GDP-cobinamide + Diphosphate (R05222, EC 2.7.7.62). Catalysed by adenosylcobinamide kinase / adenosylcobinamide-phosphate guanylyltransferase: AUTU_48480.
(6) New starting compound: Dimethylbenzimidazole => N1-(5-Phospho-alpha-D-ribosyl)-5,6-dimethylbenzimidazole. Nicotinate D-ribonucleotide + Dimethylbenzimidazole <=> Nicotinate + N1-(5-Phospho-alpha-D-ribosyl)-5,6-dimethylbenzimidazole + H+ (R04148, EC 2.4.2.21). Catalysed by nicotinate-nucleotide--dimethylbenzimidazole phosphoribosyltransferase: cobT (AUTU_15900).
(7) N1-(5-Phospho-alpha-D-ribosyl)-5,6-dimethylbenzimidazole => alpha-Ribazole. N1-(5-Phospho-alpha-D-ribosyl)-5,6-dimethylbenzimidazole + H2O <=> alpha-Ribazole + Orthophosphate (R04594, EC 3.1.3.73). Catalysed by alpha-ribazole phosphatase: gpmB (AUTU_15920).
(8) Adenosine-GDP-cobinamide + alpha-Ribazole => Cobamide coenzyme. Cobamide coenzyme + GMP <=> Adenosine-GDP-cobinamide + alpha-Ribazole (R05223, EC 2.7.8.26). Catalysed by adenosylcobinamide-GDP ribazoletransferase: cobS (AUTU_15910).

Heme biosynthesis, plants and bacteria, glutamate => heme (module M00121, partly present)
(1) L-Glutamate => L-Glutamyl-tRNA(Glu). tRNA(Glu) + L-Glutamate + ATP <=> L-Glutamyl-tRNA(Glu) + Diphosphate + AMP (R05578, EC 6.1.1.17). Catalysed by glutamyl-tRNA synthetase: gltX (AUTU_01250).
(2) L-Glutamyl-tRNA(Glu) => (S)-4-Amino-5-oxopentanoate. L-Glutamyl-tRNA(Glu) + NADPH + H+ <=> (S)-4-Amino-5-oxopentanoate + tRNA(Glu) + NADP+ (R04109, EC 1.2.1.70). Catalysed by glutamyl-tRNA reductase: hemA (AUTU_37560).
(3) (S)-4-Amino-5-oxopentanoate => 5-Aminolevulinate. 5-Aminolevulinate <=> (S)-4-Amino-5-oxopentanoate (R02272, EC 5.4.3.8). Catalysed by glutamate-1-semialdehyde 2,1-aminomutase: hemL (AUTU_27050).
(4) 5-Aminolevulinate => Porphobilinogen. 2 5-Aminolevulinate <=> Porphobilinogen + 2 H2O (R00036, EC 4.2.1.24). Catalysed by porphobilinogen synthase: hemB (AUTU_06450).
(5) Porphobilinogen => Hydroxymethylbilane. 4 Porphobilinogen + H2O <=> Hydroxymethylbilane + 4 Ammonia (R00084, EC 2.5.1.61). Catalysed by hydroxymethylbilane synthase: hemC (AUTU_35140).
(6) Hydroxymethylbilane => Uroporphyrinogen III. Hydroxymethylbilane <=> Uroporphyrinogen III + H2O (R03165, EC 4.2.1.75). Catalysed by uroporphyrinogen-III synthase: AUTU_36840.
(7) Uroporphyrinogen III => Coproporphyrinogen III. Uroporphyrinogen III <=> Coproporphyrinogen III + 4 CO2 (R03197, EC 4.1.1.37). Catalysed by uroporphyrinogen decarboxylase: hemE (AUTU_10560).
(8) Coproporphyrinogen III => Protoporphyrinogen IX. Coproporphyrinogen III + Oxygen <=> Protoporphyrinogen IX + 2 CO2 + 2 H2O (R03220, EC 1.3.3.3). Catalysed by coproporphyrinogen III oxidase: hemF (AUTU_16770). Alternatively: Coproporphyrinogen III + 2 S-Adenosyl-L-methionine <=> Protoporphyrinogen IX + 2 CO2 + 2 L-Methionine + 2 5'-Deoxyadenosine (R06895, EC 1.3.98.3). Catalysed by oxygen-independent coproporphyrinogen III oxidase: AUTU_18270, hemN (AUTU_32380).
(9) Protoporphyrinogen IX => Protoporphyrin. Reaction R03222 or R09489 or R12605. No gene is listed for this step.
(10) Protoporphyrin => Heme. Protoporphyrin + Fe2+ <=> Heme + 2 H+ (R00310, EC 4.98.1.1). Catalysed by protoporphyrin/coproporphyrin ferrochelatase: hemH (AUTU_37250).

Cobalamin biosynthesis, anaerobic, uroporphyrinogen III => sirohydrochlorin => cobyrinate a,c-diamide (module M00924, partly present)
(1) Uroporphyrinogen III => Precorrin 2. 2 S-Adenosyl-L-methionine + Uroporphyrinogen III <=> 2 S-Adenosyl-L-homocysteine + Precorrin 2 (R03194, EC 2.1.1.107). Catalysed by uroporphyrin-III C-methyltransferase: AUTU_47360.
(2) Precorrin 2 => Sirohydrochlorin. Precorrin 2 + NAD+ <=> Sirohydrochlorin + NADH + H+ (R03947, EC 1.3.1.76). Catalysed by precorrin-2 dehydrogenase: cysG (AUTU_47370).
(3) Sirohydrochlorin => Cobalt-sirohydrochlorin. Sirohydrochlorin + Cobalt ion <=> Cobalt-sirohydrochlorin + 2 H+ (R05807, EC 4.99.1.3). Catalysed by sirohydrochlorin cobaltochelatase: AUTU_00610.
(4) Cobalt-sirohydrochlorin => Cobalt-factor III. Cobalt-sirohydrochlorin + S-Adenosyl-L-methionine <=> Cobalt-factor III + S-Adenosyl-L-homocysteine (R05808, EC 2.1.1.151). Catalysed by precorrin-2/cobalt-factor-2 C20-methyltransferase: cbiL (AUTU_00620).
(5) Cobalt-factor III => Cobalt-precorrin 4. Reaction R11580. No gene is listed for this step.
(6) Cobalt-precorrin 4 => Cobalt-precorrin 5A. Reaction R05810. No gene is listed for this step.
(7) Cobalt-precorrin 5A => Cobalt-precorrin 5B. Reaction R07772. No gene is listed for this step.
(8) Cobalt-precorrin 5B => Cobalt-precorrin 6. Cobalt-precorrin 5B + S-Adenosyl-L-methionine <=> Cobalt-precorrin 6 + S-Adenosyl-L-homocysteine (R07773, EC 2.1.1.195). Catalysed by cobalt-precorrin-5B (C1)-methyltransferase: AUTU_00670.
(9) Cobalt-precorrin 6 => Cobalt-dihydro-precorrin 6. Cobalt-precorrin 6 + NADH + H+ <=> Cobalt-dihydro-precorrin 6 + NAD+ (R05812, EC 1.3.1.106). Catalysed by precorrin-6A/cobalt-precorrin-6A reductase: AUTU_00660.
(10) Cobalt-dihydro-precorrin 6 => Cobalt-precorrin 7. Cobalt-dihydro-precorrin 6 + S-Adenosyl-L-methionine <=> Cobalt-precorrin 7 + S-Adenosyl-L-homocysteine + CO2 (R07774, EC 2.1.1.196). Catalysed by precorrin-6B C5,15-methyltransferase / cobalt-precorrin-6B C5,C15-methyltransferase: cbiET_1 (AUTU_00640), cbiET_2 (AUTU_47020).
(11) Cobalt-precorrin 7 => Cobalt-precorrin 8. Cobalt-precorrin 7 + S-Adenosyl-L-methionine <=> Cobalt-precorrin 8 + S-Adenosyl-L-homocysteine (R07775, EC 2.1.1.289). Catalysed by precorrin-6B C5,15-methyltransferase / cobalt-precorrin-6B C5,C15-methyltransferase: cbiET_1, cbiET_2.
(12) Cobalt-precorrin 8 => Cobyrinate. Reaction R05814. No gene is listed for this step.
(13) Cobyrinate => Cob(II)yrinate a,c diamide. Cobyrinate + 2 L-Glutamine + 2 ATP + 2 H2O <=> Cob(II)yrinate a,c diamide + 2 L-Glutamate + 2 ADP + 2 Orthophosphate (R05815, EC 6.3.5.11). Catalysed by cobyrinic acid a,c-diamide synthase: cbiA-1 (AUTU_00700).

Further reactions
  Precorrin 2 => Precorrin 3A. S-Adenosyl-L-methionine + Precorrin 2 <=> S-Adenosyl-L-homocysteine + Precorrin 3A + H+ (R03948, EC 2.1.1.130). Catalysed by precorrin-2/cobalt-factor-2 C20-methyltransferase: cbiL.
  Precorrin 6X => Precorrin 6Y. Precorrin 6Y + NADP+ <=> Precorrin 6X + NADPH + H+ (R05150, EC 1.3.1.54). Catalysed by precorrin-6A/cobalt-precorrin-6A reductase: AUTU_00660.
  Precorrin 6Y => Precorrin 8X. 2 S-Adenosyl-L-methionine + Precorrin 6Y <=> 2 S-Adenosyl-L-homocysteine + Precorrin 8X + CO2 (R05149, EC 2.1.1.132). Catalysed by precorrin-6B C5,15-methyltransferase / cobalt-precorrin-6B C5,C15-methyltransferase: cbiET_1, cbiET_2.
  Hydrogenobyrinate => Hydrogenobyrinate a,c diamide. Hydrogenobyrinate + 2 L-Glutamine + 2 ATP + 2 H2O <=> Hydrogenobyrinate a,c diamide + 2 Orthophosphate + 2 L-Glutamate + 2 ADP (R05224, EC 6.3.5.9). Catalysed by cobyrinic acid a,c-diamide synthase: cbiA-1.
  Hydrogenobyrinate a,c diamide => Cob(II)yrinate a,c diamide. Hydrogenobyrinate a,c diamide + Cobalt ion + ATP + H2O <=> Cob(II)yrinate a,c diamide + Orthophosphate + ADP + H+ (R05227, EC 6.6.1.2). Catalysed by cobaltochelatase CobN: cobN (AUTU_00730), AUTU_46030.
  Coproporphyrin III => Fe-coproporphyrin III. Fe-coproporphyrin III + 2 H+ <=> Coproporphyrin III + Fe2+ (R11329, EC 4.99.1.9). Catalysed by protoporphyrin/coproporphyrin ferrochelatase: hemH.
  Cob(I)yrinate a,c diamide => Adenosyl cobyrinate a,c diamide. Cob(I)yrinate a,c diamide + ATP <=> Adenosyl cobyrinate a,c diamide + Triphosphate (R05220, EC 2.5.1.17). Catalysed by cob(I)alamin adenosyltransferase: AUTU_00710.
  Uroporphyrinogen I => Coproporphyrinogen I. Uroporphyrinogen I <=> Coproporphyrinogen I + 4 CO2 (R04972, EC 4.1.1.37). Catalysed by uroporphyrinogen decarboxylase: hemE.
  Protoporphyrin => Magnesium protoporphyrin. ATP + Protoporphyrin + Magnesium cation + H2O <=> ADP + Orthophosphate + Magnesium protoporphyrin + 2 H+ (R03877, EC 6.6.1.1). Catalysed by magnesium chelatase subunit D: AUTU_00690.
  Heme => Heme O. Heme + H2O + trans,trans-Farnesyl diphosphate <=> Heme O + Diphosphate (R07411, EC 2.5.1.141). Catalysed by heme o synthase: ctaB (AUTU_25710).
  Heme O => Heme A. Heme O + H2O + 2 Acceptor <=> Heme A + 2 Reduced acceptor (R07412, EC 1.17.99.9). Catalysed by heme a synthase: ctaA (AUTU_32450).
  Cob(I)alamin => Cobamide coenzyme. ATP + Cob(I)alamin <=> Triphosphate + Cobamide coenzyme (R01492, EC 2.5.1.17). Catalysed by cob(I)alamin adenosyltransferase: AUTU_00710.
  L-Threonine O-3-phosphate => D-1-Aminopropan-2-ol O-phosphate. L-Threonine O-3-phosphate <=> D-1-Aminopropan-2-ol O-phosphate + CO2 (R06530, EC 4.1.1.81). Catalysed by threonine-phosphate decarboxylase: AUTU_00570.
  Cobinamide => Adenosyl cobinamide. ATP + Cobinamide <=> Triphosphate + Adenosyl cobinamide (R07268, EC 2.5.1.17). Catalysed by cob(I)alamin adenosyltransferase: AUTU_00710.

Modules complete in this genome
  Cobalamin biosynthesis, cobyrinate a,c-diamide => cobalamin (M00122)
